Coenzyme metabolism > prenylquinone synthesis > ubiquinone synthesis > hydroxylase (COQ6)
Galdieria sulphuraria, MapMan bin assignment (Mercator4 X4, Ensembl Plants 39)

Identifier: 7.8.2.5
Parent bin: Coenzyme metabolism > prenylquinone synthesis > ubiquinone synthesis

Genes assigned to this bin (1):
- Gasu_55330 (ubiquinone biosynthesis monooxygenase Coq6)
